S-adenosyl-L-methionine biosynthesis in Tepidiphilus thermophilus

Class: Amino-acid biosynthesis. Proteins placed by automatic annotation (unreviewed entries).

Sub-pathway: S-adenosyl-L-methionine from L-methionine
Step 1 of 1: methionine adenosyltransferase (EC 2.5.1.6). Genes: metK (Ga0061068_11042, A0A0K6IX75)
  L-methionine + ATP + H2O = S-adenosyl-L-methionine + phosphate + diphosphate [RHEA:21080]
